Organism: Nanohaloarchaea archaeon SG9, genome GCA_001761425.1 (Euryarchaeota); 2 of 12 orthologous groups of one pathway present.

- CpaF, Flp/Tad pilus assembly ATPase CpaF/TadA (COG4962): AQV86_04215 (AOV95100.1, 678 aa), AQV86_05715 (AOV95384.1, 763 aa)
- TadB, Flp/Tad pilus assembly platform protein TadB (COG4965): AQV86_02025 (AOV94680.1, 333 aa), AQV86_02710 (AOV94814.1, 337 aa)
Not found in this genome: CpaA (COG4960), CpaB (COG3745), CpaC (COG4964), CpaE (COG4963), Flp (COG3847), RcpB (COG6008), TadC (COG2064), TadD (COG5010), TadE (COG4961), TadF (COG6007)

Pathway or system: Flp/Tad pili.
